Pathway: Sulfur metabolism - Zymoseptoria tritici
KEGG pathway ztr00920
Organism: Zymoseptoria tritici (Eukaryotes > Fungi > Ascomycetes > Dothideomycetes)
Genes are placed on KEGG's reference pathway by orthology. The organism may not use every step.
Class: Metabolism > Energy metabolism

Assimilatory sulfate reduction, sulfate => H2S (module M00176, complete in this genome):
(1) Sulfate <=> Adenylyl sulfate. ATP + Sulfate <=> Diphosphate + Adenylyl sulfate (R00529, EC 2.7.7.4). Catalysed by sulfate adenylyltransferase: MGSUL5 (MYCGRDRAFT_111611).
(2) Adenylyl sulfate => 3'-Phosphoadenylyl sulfate. ATP + Adenylyl sulfate <=> ADP + 3'-Phosphoadenylyl sulfate (R00509, EC 2.7.1.25). Catalysed by adenylylsulfate kinase: MGSUL6 (MYCGRDRAFT_89975).
(3) 3'-Phosphoadenylyl sulfate => Sulfite. Thioredoxin + 3'-Phosphoadenylyl sulfate <=> Thioredoxin disulfide + Sulfite + Adenosine 3',5'-bisphosphate (R02021, EC 1.8.4.8). Catalysed by phosphoadenosine phosphosulfate reductase: MGSUL7 (MYCGRDRAFT_101851).
(4) Sulfite <=> Hydrogen sulfide. Hydrogen sulfide + 3 NADP+ + 3 H2O <=> Sulfite + 3 NADPH + 3 H+ (R00858, EC 1.8.1.2). Catalysed by sulfite reductase (NADPH) flavoprotein alpha-component: MYCGRDRAFT_66305; sulfite reductase (NADPH) hemoprotein beta-component: MGSUL8 (MYCGRDRAFT_110909).

Further reactions:
- O-Acetyl-L-serine + Hydrogen sulfide => L-Cysteine. O-Acetyl-L-serine + Hydrogen sulfide <=> L-Cysteine + Acetate (R00897, EC 2.5.1.47). Catalysed by cysteine synthase: MYCGRDRAFT_72623, MYCGRDRAFT_75037; O-acetylhomoserine/O-acetylserine sulfhydrylase: MYCGRDRAFT_68561, MYCGRDRAFT_107669.
- 3'-Phosphoadenylyl sulfate => Adenylyl sulfate. 3'-Phosphoadenylyl sulfate + H2O <=> Adenylyl sulfate + Orthophosphate (R00508, EC 3.1.3.7). Catalysed by 3'(2'), 5'-bisphosphate nucleotidase: MYCGRDRAFT_65799.
- Sulfite => Sulfate. Sulfite + Oxygen + H2O <=> Sulfate + Hydrogen peroxide (R00533, EC 1.8.3.1). Catalysed by sulfite oxidase: MYCGRDRAFT_45968, MYCGRDRAFT_101503, MYCGRDRAFT_56911.
- O-Succinyl-L-homoserine + Hydrogen sulfide => Succinate + L-Homocysteine. O-Succinyl-L-homoserine + Hydrogen sulfide <=> L-Homocysteine + Succinate (R01288, EC 2.5.1.48). Catalysed by cystathionine gamma-synthase: MYCGRDRAFT_87913, MYCGRDRAFT_106762.
- Thiosulfate => Sulfite. Thiosulfate + Cyanide ion <=> Sulfite + Thiocyanate (R01931, EC 2.8.1.1). Catalysed by thiosulfate/3-mercaptopyruvate sulfurtransferase: MYCGRDRAFT_65854.
- L-Homoserine => O-Succinyl-L-homoserine. Succinyl-CoA + L-Homoserine <=> CoA + O-Succinyl-L-homoserine (R01777, EC 2.3.1.46). Catalysed by homoserine O-acetyltransferase/O-succinyltransferase: MYCGRDRAFT_69890.

Modules complete in this genome:
- Assimilatory sulfate reduction, sulfate => H2S (M00176)
